L-arabinan degradation in Rhabdobacter roseus

Class: Glycan metabolism. Proteins placed by automatic annotation (unreviewed entries).

Other members. Genes: HNQ92_002695 (A0A840TSK5)
